# Bisphosphoglycerate mutase (Phosphoglycerate mutase 1, Pgam1, UniProt Q9DBJ1)

Organism: Mus musculus
EC: 5.4.2.11; 5.4.2.4
Copies in the complex: 2

## Reactions catalysed
Glyceric acid 1,3-biphosphate <=> 2,3-Diphosphoglyceric acid
2,3-Diphosphoglyceric acid + Water <=> 3-Phosphoglyceric acid + Phosphate

## Function
Interconversion of 3- and 2-phosphoglycerate with 2,3-bisphosphoglycerate as the primer of the reaction. Can also catalyze the reaction of EC 5.4.2.4 (synthase), but with a reduced activity.